A KEGG organism pathway
Organism: Caldicellulosiruptor changbaiensis (Prokaryotes > Bacteria > other Bacillota > Caldicellulosiruptor)
Derived from the reference map by orthology, which does not show that the pathway is active here.

## Reaction sequence 1 (genes listed for only part of it)
1) Acetyl-CoA <=> Malonyl-CoA. Reaction R00742. No gene is listed for this step.
2) Malonyl-CoA => Malonyl-[acyl-carrier protein]. Malonyl-CoA + Acyl-carrier protein <=> CoA + Malonyl-[acyl-carrier protein] (R01626, EC 2.3.1.39). Catalysed by [acyl-carrier-protein] S-malonyltransferase: fabD (ELD05_08405).
3) From the substrate of step 1: Acetyl-CoA => Acetyl-[acyl-carrier protein]. Reaction R01624. No gene is listed for this step.
4) Acetyl-[acyl-carrier protein] + Malonyl-[acyl-carrier protein] => Acetoacetyl-[acp]. Acetyl-[acyl-carrier protein] + Malonyl-[acyl-carrier protein] <=> Acetoacetyl-[acp] + CO2 + Acyl-carrier protein (R04355, EC 2.3.1.179). Catalysed by 3-oxoacyl-[acyl-carrier-protein] synthase II: fabF (ELD05_08390).
- Alternative to steps 3-4: Acetyl-CoA + Malonyl-[acyl-carrier protein] => Acetoacetyl-[acp]. Acetyl-CoA + Malonyl-[acyl-carrier protein] <=> Acetoacetyl-[acp] + CoA + CO2 (R10707, EC 2.3.1.180). Catalysed by 3-oxoacyl-[acyl-carrier-protein] synthase III: ELD05_08410.

## Further reactions
- Acetoacetyl-[acp] <=> (3R)-3-Hydroxybutanoyl-[acyl-carrier protein]. (3R)-3-Hydroxybutanoyl-[acyl-carrier protein] + NADP+ <=> Acetoacetyl-[acp] + NADPH + H+ (R04533, EC 1.1.1.100). Catalysed by 3-oxoacyl-[acyl-carrier protein] reductase: fabG (ELD05_08400).
- (3R)-3-Hydroxybutanoyl-[acyl-carrier protein] <=> But-2-enoyl-[acyl-carrier protein]. (3R)-3-Hydroxybutanoyl-[acyl-carrier protein] <=> But-2-enoyl-[acyl-carrier protein] + H2O (R04428, EC 4.2.1.59). Catalysed by 3-hydroxyacyl-[acyl-carrier-protein] dehydratase: fabZ (ELD05_03930).
- Butyryl-[acp] + Malonyl-[acyl-carrier protein] => 3-Oxohexanoyl-[acp]. Butyryl-[acp] + Malonyl-[acyl-carrier protein] <=> 3-Oxohexanoyl-[acp] + CO2 + Acyl-carrier protein (R04952, EC 2.3.1.179). Catalysed by 3-oxoacyl-[acyl-carrier-protein] synthase II: fabF.
- 3-Oxohexanoyl-[acp] <=> (3R)-3-Hydroxyhexanoyl-[acyl-carrier protein]. (3R)-3-Hydroxyhexanoyl-[acyl-carrier protein] + NADP+ <=> 3-Oxohexanoyl-[acp] + NADPH + H+ (R04953, EC 1.1.1.100). Catalysed by 3-oxoacyl-[acyl-carrier protein] reductase: fabG.
- (3R)-3-Hydroxyhexanoyl-[acyl-carrier protein] <=> trans-Hex-2-enoyl-[acp]. (3R)-3-Hydroxyhexanoyl-[acyl-carrier protein] <=> trans-Hex-2-enoyl-[acp] + H2O (R04954, EC 4.2.1.59). Catalysed by 3-hydroxyacyl-[acyl-carrier-protein] dehydratase: fabZ.
- Hexanoyl-[acp] + Malonyl-[acyl-carrier protein] => 3-Oxooctanoyl-[acp]. Hexanoyl-[acp] + Malonyl-[acyl-carrier protein] <=> 3-Oxooctanoyl-[acp] + CO2 + Acyl-carrier protein (R04957, EC 2.3.1.179). Catalysed by 3-oxoacyl-[acyl-carrier-protein] synthase II: fabF.
- 3-Oxooctanoyl-[acp] <=> (3R)-3-Hydroxyoctanoyl-[acyl-carrier protein]. (3R)-3-Hydroxyoctanoyl-[acyl-carrier protein] + NADP+ <=> 3-Oxooctanoyl-[acp] + NADPH + H+ (R04536, EC 1.1.1.100). Catalysed by 3-oxoacyl-[acyl-carrier protein] reductase: fabG.
- (3R)-3-Hydroxyoctanoyl-[acyl-carrier protein] <=> trans-Oct-2-enoyl-[acp]. (3R)-3-Hydroxyoctanoyl-[acyl-carrier protein] <=> trans-Oct-2-enoyl-[acp] + H2O (R04537, EC 4.2.1.59). Catalysed by 3-hydroxyacyl-[acyl-carrier-protein] dehydratase: fabZ.
- Octanoyl-[acp] + Malonyl-[acyl-carrier protein] => 3-Oxodecanoyl-[acp]. Octanoyl-[acp] + Malonyl-[acyl-carrier protein] <=> 3-Oxodecanoyl-[acp] + CO2 + Acyl-carrier protein (R04960, EC 2.3.1.179). Catalysed by 3-oxoacyl-[acyl-carrier-protein] synthase II: fabF.
- 3-Oxodecanoyl-[acp] <=> (3R)-3-Hydroxydecanoyl-[acyl-carrier protein]. (3R)-3-Hydroxydecanoyl-[acyl-carrier protein] + NADP+ <=> 3-Oxodecanoyl-[acp] + NADPH (R04534, EC 1.1.1.100). Catalysed by 3-oxoacyl-[acyl-carrier protein] reductase: fabG.
- (3R)-3-Hydroxydecanoyl-[acyl-carrier protein] <=> trans-Dec-2-enoyl-[acp]. (3R)-3-Hydroxydecanoyl-[acyl-carrier protein] <=> trans-Dec-2-enoyl-[acp] + H2O (R04535, EC 4.2.1.59). Catalysed by 3-hydroxyacyl-[acyl-carrier-protein] dehydratase: fabZ.
- Decanoyl-[acp] + Malonyl-[acyl-carrier protein] => 3-Oxododecanoyl-[acp]. Decanoyl-[acp] + Malonyl-[acyl-carrier protein] <=> 3-Oxododecanoyl-[acp] + CO2 + Acyl-carrier protein (R04963, EC 2.3.1.179). Catalysed by 3-oxoacyl-[acyl-carrier-protein] synthase II: fabF.
- 3-Oxododecanoyl-[acp] <=> (3R)-3-Hydroxydodecanoyl-[acyl-carrier protein]. (3R)-3-Hydroxydodecanoyl-[acyl-carrier protein] + NADP+ <=> 3-Oxododecanoyl-[acp] + NADPH + H+ (R04964, EC 1.1.1.100). Catalysed by 3-oxoacyl-[acyl-carrier protein] reductase: fabG.
- (3R)-3-Hydroxydodecanoyl-[acyl-carrier protein] <=> trans-Dodec-2-enoyl-[acp]. (3R)-3-Hydroxydodecanoyl-[acyl-carrier protein] <=> trans-Dodec-2-enoyl-[acp] + H2O (R04965, EC 4.2.1.59). Catalysed by 3-hydroxyacyl-[acyl-carrier-protein] dehydratase: fabZ.
- Dodecanoyl-[acyl-carrier protein] + Malonyl-[acyl-carrier protein] => 3-Oxotetradecanoyl-[acp]. Dodecanoyl-[acyl-carrier protein] + Malonyl-[acyl-carrier protein] <=> 3-Oxotetradecanoyl-[acp] + CO2 + Acyl-carrier protein (R04726, EC 2.3.1.179). Catalysed by 3-oxoacyl-[acyl-carrier-protein] synthase II: fabF.
- 3-Oxotetradecanoyl-[acp] <=> (3R)-3-Hydroxytetradecanoyl-[acyl-carrier protein]. (3R)-3-Hydroxytetradecanoyl-[acyl-carrier protein] + NADP+ <=> 3-Oxotetradecanoyl-[acp] + NADPH + H+ (R04566, EC 1.1.1.100). Catalysed by 3-oxoacyl-[acyl-carrier protein] reductase: fabG.
- (3R)-3-Hydroxytetradecanoyl-[acyl-carrier protein] <=> trans-Tetradec-2-enoyl-[acp]. (3R)-3-Hydroxytetradecanoyl-[acyl-carrier protein] <=> trans-Tetradec-2-enoyl-[acp] + H2O (R04568, EC 4.2.1.59). Catalysed by 3-hydroxyacyl-[acyl-carrier-protein] dehydratase: fabZ.
- Tetradecanoyl-[acp] + Malonyl-[acyl-carrier protein] => 3-Oxohexadecanoyl-[acp]. Tetradecanoyl-[acp] + Malonyl-[acyl-carrier protein] <=> 3-Oxohexadecanoyl-[acp] + CO2 + Acyl-carrier protein (R04968, EC 2.3.1.179). Catalysed by 3-oxoacyl-[acyl-carrier-protein] synthase II: fabF.
- 3-Oxohexadecanoyl-[acp] <=> (3R)-3-Hydroxypalmitoyl-[acyl-carrier protein]. (3R)-3-Hydroxypalmitoyl-[acyl-carrier protein] + NADP+ <=> 3-Oxohexadecanoyl-[acp] + NADPH + H+ (R04543, EC 1.1.1.100). Catalysed by 3-oxoacyl-[acyl-carrier protein] reductase: fabG.
- (3R)-3-Hydroxypalmitoyl-[acyl-carrier protein] <=> trans-Hexadec-2-enoyl-[acp]. (3R)-3-Hydroxypalmitoyl-[acyl-carrier protein] <=> trans-Hexadec-2-enoyl-[acp] + H2O (R04544, EC 4.2.1.59). Catalysed by 3-hydroxyacyl-[acyl-carrier-protein] dehydratase: fabZ.
- Acyl-[acyl-carrier protein] + Malonyl-[acyl-carrier protein] => 3-Oxoacyl-[acyl-carrier protein]. Acyl-[acyl-carrier protein] + Malonyl-[acyl-carrier protein] <=> 3-Oxoacyl-[acyl-carrier protein] + CO2 + Acyl-carrier protein (R02768, EC 2.3.1.179). Catalysed by 3-oxoacyl-[acyl-carrier-protein] synthase II: fabF.
- 3-Oxoacyl-[acyl-carrier protein] <=> (3R)-3-Hydroxyacyl-[acyl-carrier protein]. (3R)-3-Hydroxyacyl-[acyl-carrier protein] + NADP+ <=> 3-Oxoacyl-[acyl-carrier protein] + NADPH + H+ (R02767, EC 1.1.1.100). Catalysed by 3-oxoacyl-[acyl-carrier protein] reductase: fabG.
- (3R)-3-Hydroxyacyl-[acyl-carrier protein] <=> trans-2,3-Dehydroacyl-[acyl-carrier protein]. (3R)-3-Hydroxyacyl-[acyl-carrier protein] <=> trans-2,3-Dehydroacyl-[acyl-carrier protein] + H2O (R10208, EC 4.2.1.59). Catalysed by 3-hydroxyacyl-[acyl-carrier-protein] dehydratase: fabZ.
- Hexadecanoyl-[acp] + Malonyl-[acyl-carrier protein] => 3-Oxostearoyl-[acp]. Hexadecanoyl-[acp] + Malonyl-[acyl-carrier protein] <=> 3-Oxostearoyl-[acp] + Acyl-carrier protein + CO2 (R07762, EC 2.3.1.179). Catalysed by 3-oxoacyl-[acyl-carrier-protein] synthase II: fabF.
- 3-Oxostearoyl-[acp] <=> (3R)-3-Hydroxyoctadecanoyl-[acyl-carrier protein]. 3-Oxostearoyl-[acp] + NADPH + H+ <=> (3R)-3-Hydroxyoctadecanoyl-[acyl-carrier protein] + NADP+ (R07763, EC 1.1.1.100). Catalysed by 3-oxoacyl-[acyl-carrier protein] reductase: fabG.
- (3R)-3-Hydroxyoctadecanoyl-[acyl-carrier protein] <=> (2E)-Octadecenoyl-[acp]. (3R)-3-Hydroxyoctadecanoyl-[acyl-carrier protein] <=> (2E)-Octadecenoyl-[acp] + H2O (R07764, EC 2.3.1.-, 4.2.1.-). Catalysed by 3-hydroxyacyl-[acyl-carrier-protein] dehydratase: fabZ.

## Other genes on the map
- acpP (ELD05_08395): acyl carrier protein [K02078]

The pathway described above: Fatty acid biosynthesis - Caldicellulosiruptor changbaiensis
KEGG pathway ccha00061
Class: Metabolism > Lipid metabolism
